# Sulfur relay system - Hydrogenimonas sp. MAG
KEGG pathway hyo04122
Organism: Hydrogenimonas sp. MAG (Prokaryotes > Bacteria > Campylobacterota > Hydrogenimonas)
Genes are placed on KEGG's reference pathway by orthology. The organism may not use every step.
Class: Genetic Information Processing > Folding, sorting and degradation

## Interactions and regulation (reference wiring, genes placed by orthology)
- NNO_0148 [moaD] binds NNO_1487 [moeB]/NNO_1923 [moeZR].
- NNO_0148 [moaD] activates NNO_0149 [MOCS2B].

## Genes
- NNO_0024: thiosulfate sulfurtransferase, rhodanese [K01011; EC 2.8.1.1, 2.8.1.2]
- NNO_0007: tRNA (5-methylaminomethyl-2-thiouridylate)-methyltransferase [K00566; EC 2.8.1.13]
- NNO_1722: tRNA-specific 2-thiouridylase MnmA [K00566; EC 2.8.1.13]
- NNO_0149: molybdenum cofactor biosynthesis protein MoaE [K03635; EC 2.8.1.12]
- NNO_0201: molybdenum cofactor biosynthesis protein MoaA [K03639; EC 4.1.99.22]
- NNO_0148: molybdenum cofactor biosynthesis protein MoaD [K03636]
- NNO_1487: sulfur carrier protein adenylyltransferase ThiF [K21029; EC 2.7.7.80]
- NNO_1923: rubredoxin [K21147; EC 2.7.7.80, 2.7.7.-, 2.8.1.11, 2.8.1.-]
- NNO_0036: molybdenum cofactor biosynthesis protein MoaC [K03637; EC 4.6.1.17]
- NNO_0974: molybdopterin biosynthesis molybdochelatase MogA [K03831; EC 2.7.7.75]
- NNO_0861: hypothetical protein [K03154]
